# Benzoate degradation - Citricoccus sp. SGAir0253
KEGG pathway cig00362
Organism: Citricoccus sp. SGAir0253 (Prokaryotes > Bacteria > Actinomycetota > Citricoccus)
Genes are placed on KEGG's reference pathway by orthology. The organism may not use every step.
Class: Metabolism > Xenobiotics biodegradation and metabolism

[Benzoate degradation, cyclohexanecarboxylic acid =>pimeloyl-CoA (module M00540, partly present)]
(1) Cyclohexane-1-carboxylate => Cyclohexane-1-carbonyl-CoA. Cyclohexane-1-carboxylate + CoA + ATP <=> Cyclohexane-1-carbonyl-CoA + AMP + Diphosphate (R05620, EC 6.2.1.-). Catalysed by cyclohexanecarboxylate-CoA ligase: E7744_12395.
(2) Cyclohexane-1-carbonyl-CoA => Cyclohex-1-ene-1-carbonyl-CoA. Cyclohexane-1-carbonyl-CoA + Acceptor <=> Cyclohex-1-ene-1-carbonyl-CoA + Reduced acceptor (R05619, EC 1.3.-.-). Catalysed by cyclohexanecarboxyl-CoA dehydrogenase: E7744_12405.
(3) Cyclohex-1-ene-1-carbonyl-CoA => 2-Hydroxycyclohexane-1-carbonyl-CoA. Reaction R05600. No gene is listed for this step.
(4) 2-Hydroxycyclohexane-1-carbonyl-CoA => 2-Oxocyclohexane-1-carbonyl-CoA. 2-Hydroxycyclohexane-1-carbonyl-CoA + NAD+ <=> 2-Oxocyclohexane-1-carbonyl-CoA + NADH + H+ (R05582, EC 1.1.1.-). Catalysed by 2-hydroxycyclohexanecarboxyl-CoA dehydrogenase: E7744_12400.
(5) 2-Oxocyclohexane-1-carbonyl-CoA => Pimeloyl-CoA. Reaction R05592. No gene is listed for this step.

[Catechol ortho-cleavage, catechol => 3-oxoadipate (module M00568, partly present)]
(1) Catechol => cis,cis-Muconate. Catechol + Oxygen <=> cis,cis-Muconate (R00817, EC 1.13.11.1). Catalysed by catechol 1,2-dioxygenase: catA (E7744_13385), catA (E7744_15370).
(2) cis,cis-Muconate <=> (S)-5-Oxo-2,5-dihydrofuran-2-acetate. Reaction R06989. No gene is listed for this step.
(3) (S)-5-Oxo-2,5-dihydrofuran-2-acetate <=> 2-Oxo-2,3-dihydrofuran-5-acetate (R06990, EC 5.3.3.4). Catalysed by muconolactone D-isomerase: catC (E7744_00695).
(4) 2-Oxo-2,3-dihydrofuran-5-acetate => 3-Oxoadipate. Reaction R02991. No gene is listed for this step.

[Further reactions]
  Cyclohexane-1-carboxylate => trans-4-Hydroxycyclohexanecarboxylate. Cyclohexane-1-carboxylate + 2 Reduced ferredoxin + Oxygen + 2 H+ <=> trans-4-Hydroxycyclohexanecarboxylate + 2 Oxidized ferredoxin + H2O (R13327, EC 1.14.15.40). Catalysed by 3-phenylpropionate/trans-cinnamate dioxygenase ferredoxin reductase component: E7744_12950; ferredoxin, 2Fe-2S: E7744_12945.
  3-Oxoadipate => 3-Oxoadipyl-CoA. Succinyl-CoA + 3-Oxoadipate <=> Succinate + 3-Oxoadipyl-CoA (R02990, EC 2.8.3.6). Catalysed by 3-oxoadipate CoA-transferase, alpha subunit: E7744_01660; 3-oxoadipate CoA-transferase, beta subunit: E7744_01665.
  3,4-Dihydroxybenzoate => 3-Carboxy-cis,cis-muconate. 3,4-Dihydroxybenzoate + Oxygen <=> 3-Carboxy-cis,cis-muconate (R01631, EC 1.13.11.3). Catalysed by protocatechuate 3,4-dioxygenase, beta subunit: pcaH (E7744_01630).
  4-Hydroxybenzoate <=> 3,4-Dihydroxybenzoate. 4-Hydroxybenzoate + Oxygen + NADPH + H+ <=> 3,4-Dihydroxybenzoate + NADP+ + H2O (R01298, EC 1.14.13.2). Catalysed by p-hydroxybenzoate 3-monooxygenase: E7744_01625.
  Glutaryl-CoA => Crotonoyl-CoA. Glutaryl-CoA + Electron-transferring flavoprotein <=> Crotonoyl-CoA + Reduced electron-transferring flavoprotein + CO2 (R02488, EC 1.3.8.6). Catalysed by glutaryl-CoA dehydrogenase: E7744_01350, E7744_12390, E7744_01715.
  (S)-3-Hydroxybutanoyl-CoA => Acetoacetyl-CoA. (S)-3-Hydroxybutanoyl-CoA + NADP+ <=> Acetoacetyl-CoA + NADPH + H+ (R01976, EC 1.1.1.157). Catalysed by 3-hydroxybutyryl-CoA dehydrogenase: E7744_13135.
  Acetoacetyl-CoA => Acetyl-CoA. 2 Acetyl-CoA <=> CoA + Acetoacetyl-CoA (R00238, EC 2.3.1.9). Catalysed by acetyl-CoA C-acetyltransferase: E7744_06085.
  (1E)-4-Oxobut-1-ene-1,2,4-tricarboxylate => 4-Carboxy-4-hydroxy-2-oxoadipate. 4-Carboxy-4-hydroxy-2-oxoadipate <=> (1E)-4-Oxobut-1-ene-1,2,4-tricarboxylate + H2O (R04478, EC 4.2.1.83). Catalysed by 4-oxalomesaconate hydratase: E7744_12620.
  Benzoate => (1R,6S)-1,6-Dihydroxycyclohexa-2,4-diene-1-carboxylate. Benzoate + NADH + H+ + Oxygen <=> (1R,6S)-1,6-Dihydroxycyclohexa-2,4-diene-1-carboxylate + NAD+ (R05621, EC 1.14.12.10). Catalysed by benzoate/toluate 1,2-dioxygenase subunit alpha: benA (E7744_08345); benzoate/toluate 1,2-dioxygenase subunit beta: benB (E7744_08340); benzoate/toluate 1,2-dioxygenase reductase component: E7744_08335.
  (1R,6S)-1,6-Dihydroxycyclohexa-2,4-diene-1-carboxylate => Catechol. (1R,6S)-1,6-Dihydroxycyclohexa-2,4-diene-1-carboxylate + NAD+ <=> Catechol + NADH + CO2 + H+ (R00813, EC 1.3.1.25). Catalysed by dihydroxycyclohexadiene carboxylate dehydrogenase: E7744_08330.
  Benzoate => (1R,6S)-1,6-Dihydroxycyclohexa-2,4-diene-1-carboxylate. Benzoate + NADPH + H+ + Oxygen <=> (1R,6S)-1,6-Dihydroxycyclohexa-2,4-diene-1-carboxylate + NADP+ (R05622, EC 1.14.12.10). Catalysed by benzoate/toluate 1,2-dioxygenase subunit alpha: benA; benzoate/toluate 1,2-dioxygenase subunit beta: benB; benzoate/toluate 1,2-dioxygenase reductase component: E7744_08335.

[Modules complete in this genome]
  Benzoate degradation, benzoate => catechol / methylbenzoate => methylcatechol (M00551)
